Organism: Novosphingobium aerophilum. Proteins placed by automatic annotation (unreviewed entries).

Member: enoyl-[acyl-carrier-protein] reductase (NADH) (EC 1.3.1.9). Genes: fabI (H7F49_08620, A0A7X1F7F7)
  a 2,3-saturated acyl-[ACP] + NAD(+) = a (2E)-enoyl-[ACP] + NADH + H(+) [RHEA:10240]
Member: beta-ketoacyl-[acyl-carrier-protein] synthase III (EC 2.3.1.180). Genes: fabH (H7F49_03125, A0A7X1F5W6)
  malonyl-[ACP] + acetyl-CoA + H(+) = 3-oxobutanoyl-[ACP] + CO2 + CoA [RHEA:12080]
Member: 3-oxoacyl-[acyl-carrier-protein] reductase (EC 1.1.1.100). Genes: fabG (H7F49_12665, A0A7X1F8X8)
  a (3R)-hydroxyacyl-[ACP] + NADP(+) = a 3-oxoacyl-[ACP] + NADPH + H(+) [RHEA:17397]
Member: beta-ketoacyl-[acyl-carrier-protein] synthase I (EC 2.3.1.41); beta-ketoacyl-[acyl-carrier-protein] synthase II (EC 2.3.1.179). Genes: fabF (H7F49_14010, A0A7X1F9B2)
  a fatty acyl-[ACP] + malonyl-[ACP] + H(+) = a 3-oxoacyl-[ACP] + holo-[ACP] + CO2 [RHEA:22836]
  (9Z)-hexadecenoyl-[ACP] + malonyl-[ACP] + H(+) = 3-oxo-(11Z)-octadecenoyl-[ACP] + holo-[ACP] + CO2 [RHEA:55040]
Other members. Genes: acpP (H7F49_14015, A0A7X1F9D3), accB (H7F49_03000, A0A7X1KB30)

Pathway: fatty acid biosynthesis (lipid metabolism) in Novosphingobium aerophilum.
